Lipid metabolism > fatty acid metabolism > fatty acid desaturation > first desaturation
Zea mays, MapMan bin assignment (MapMan store resource 537)

Identifier: 5.1.7.2
Parent bin: Lipid metabolism > fatty acid metabolism > fatty acid desaturation
Child terms with annotated genes: Lipid metabolism > fatty acid metabolism > fatty acid desaturation > first desaturation > delta-9 stearoyl-ACP desaturase (AAD) (13); Lipid metabolism > fatty acid metabolism > fatty acid desaturation > first desaturation > trans-delta-3-hexadecenoic acid phosphatidylglycerol desaturase (FAD4) (2)

Lipid metabolism > fatty acid metabolism > fatty acid desaturation > first desaturation > delta-9 stearoyl-ACP desaturase (AAD) (13):
- LOC100382139 (stearoyl-acyl-carrier-protein desaturase10)
- LOC100194244 (uncharacterized LOC100194244)
- Zm00001d023247
- LOC100283843 (uncharacterized LOC100283843)
- LOC100284973 (uncharacterized LOC100284973)
- LOC100284715 (uncharacterized LOC100284715)
- LOC100272745 (acyl-[acyl-carrier-protein] desaturase)
- LOC100284776 (acyl-desaturase)
- LOC100273826 (uncharacterized LOC100273826)
- LOC103638337 (acyl-[acyl-carrier-protein] desaturase 6, chloroplastic-like)
- LOC100191672 (uncharacterized LOC100191672)
- LOC100192652 (uncharacterized LOC100192652)
- Zm00001d025262

Lipid metabolism > fatty acid metabolism > fatty acid desaturation > first desaturation > trans-delta-3-hexadecenoic acid phosphatidylglycerol desaturase (FAD4) (2):
LOC103641109, Zm00001d000016
